# Thiamine metabolism - Choristoneura fumiferana (eastern spruce budworm)
KEGG pathway cfum00730
Organism: Choristoneura fumiferana (eastern spruce budworm) (Eukaryotes > Animals > Insects > Lepidoptera)
Genes are placed on KEGG's reference pathway by orthology. The organism may not use every step.
Only part of this genome's gene assignments is listed here.
Class: Metabolism > Metabolism of cofactors and vitamins

[Reactions]
  Thiamine => Thiamin diphosphate. ATP + Thiamine <=> AMP + Thiamin diphosphate (R00619, EC 2.7.6.2). Catalysed by thiamine pyrophosphokinase: 141427369.
  Thiamin diphosphate => Thiamin monophosphate. Thiamin diphosphate + H2O <=> Thiamin monophosphate + Orthophosphate (R00615, EC 3.6.1.15). Catalysed by nucleoside-triphosphatase: 141428874.
  [Enzyme]-cysteine + L-Cysteine => [Enzyme]-S-sulfanylcysteine. [Enzyme]-cysteine + L-Cysteine <=> [Enzyme]-S-sulfanylcysteine + L-Alanine (R07460, EC 2.8.1.7). Catalysed by cysteine desulfurase: Nfs1 (141426664).
